pAo_NRRL_3483 (panAsp-GEM): Mannose/Mannitol, Fructose and Sorbose/Sorbitol metabolism
Organism: Aspergillus oryzae
16 reactions and 21 genes.

1. D-Sorbitol dehydrogenase (acceptor), EC 1.1.99.21
   NADH + L-sorbose -> NAD(+) + D-sorbitol  (cytoplasm)
   Genes: cluster_6140

2. Mannitol-1-phosphate dehydrogenase, EC 1.1.1.17
   D-mannitol 1-phosphate + NAD(+) <-> beta-D-fructofuranose 6-phosphate + NADH  (cytoplasm)
   Genes: cluster_10915

3. Mannose-6-phosphate isomerase, EC 5.3.1.8
   D-mannose 6-phosphate <-> beta-D-fructofuranose 6-phosphate  (cytoplasm)
   Genes: cluster_3802 or cluster_5287 or cluster_6166

4. 6-phosphofructo-2-kinase, EC 2.7.1.105
   ATP + beta-D-fructofuranose 6-phosphate -> ADP + D-fructose 2,6-bisphosphate  (cytoplasm)
   Genes: cluster_2804 or cluster_916

5. Fructose-2,6-bisphosphatase, EC 3.1.3.46
   D-fructose 2,6-bisphosphate + H2O -> beta-D-fructofuranose 6-phosphate + phosphate  (cytoplasm)
   Genes: cluster_143

6. D-mannonate oxidoreductase, EC 1.1.1.67
   D-mannitol + NAD(+) <-> D-fructose + NADH  (cytoplasm)
   Genes: cluster_8201

7. Hexokinase, EC 2.7.1.1
   ATP + D-fructose -> ADP + beta-D-fructofuranose 6-phosphate  (cytoplasm)
   Genes: cluster_2990 or cluster_3368 or cluster_3971 or cluster_5714 or cluster_7071

8. Sorbitol dehydrogenase, EC 1.1.1.14
   NAD(+) + D-sorbitol -> D-fructose + NADH  (cytoplasm)
   Genes: cluster_1823 or cluster_5806

9. Mannitol-1-phosphatase, EC 3.1.3.22
   H2O + D-mannitol 1-phosphate -> D-mannitol + phosphate  (cytoplasm)

10. Phosphomannomutase, EC 5.4.2.8
   D-mannose 1-phosphate <-> D-mannose 6-phosphate  (cytoplasm)
   Genes: cluster_9792

11. Mannose-1-phosphate guanylyltransferase, EC 2.7.7.13
   GTP + D-mannose 1-phosphate -> GDP-mannose + diphosphate  (cytoplasm)
   Genes: cluster_8828

12. GDP-mannose pyrophosphorylase, EC 2.7.7.22
   GDP + D-mannose 1-phosphate <-> GDP-mannose + phosphate  (cytoplasm)
   Genes: cluster_1637

13. UDP-glucose glycoprotein glucosyltransferase, EC 2.4.1.-
   GDP-mannose -> GDP + mannans  (cytoplasm)
   Genes: cluster_767

14. UDP-glucose glycoprotein glucosyltransferase, EC 2.4.1.-
   GDP-mannose -> 1,4-beta-D-mannan + GDP  (cytoplasm)
   Genes: cluster_767

15. Endo-1,4-beta-mannosidase, EC 3.2.1.78
   1,4-beta-D-mannan -> D-mannose  (cytoplasm)
   Genes: cluster_6104

16. Hexokinase, EC 2.7.1.1
   ATP + D-mannose -> ADP + D-mannose 6-phosphate  (cytoplasm)
   Genes: cluster_2990 or cluster_3368 or cluster_3971 or cluster_5714 or cluster_7071